Organism: Mycolicibacterium alvei. Proteins placed by automatic annotation (unreviewed entries).

Sub-pathway: acetyl-CoA from acetate
Step 1 of 2: acetate kinase (EC 2.7.2.1). Genes: ackA (MALV_29770, A0A6N4UWQ3)
  acetate + ATP = acetyl phosphate + ADP [RHEA:11352]
Step 2 of 2: phosphate acetyltransferase (EC 2.3.1.8). Genes: pta (MALV_29780, A0A6N4UVK2)
  acetyl-CoA + phosphate = acetyl phosphate + CoA [RHEA:19521]

Pathway: acetyl-CoA biosynthesis (metabolic intermediate biosynthesis) in Mycolicibacterium alvei.
